# Carbon fixation in photosynthetic organisms - Acidipropionibacterium jensenii
KEGG pathway aji00710
Organism: Acidipropionibacterium jensenii (Prokaryotes > Bacteria > Actinomycetota > Acidipropionibacterium)
Derived from the reference map by orthology, which does not show that the pathway is active here.
Only part of this genome's gene assignments is listed here.
Class: Metabolism > Energy metabolism

[Reductive pentose phosphate cycle (Calvin cycle) (module M00165, partly present)]
1) CO2 + D-Ribulose 1,5-bisphosphate => 3-Phospho-D-glycerate. Reaction R00024.
2) 3-Phospho-D-glycerate => 3-Phospho-D-glyceroyl phosphate. ATP + 3-Phospho-D-glycerate <=> ADP + 3-Phospho-D-glyceroyl phosphate (R01512, EC 2.7.2.3). Catalysed by phosphoglycerate kinase: pgk (C0Z10_08280).
3) 3-Phospho-D-glyceroyl phosphate => D-Glyceraldehyde 3-phosphate. D-Glyceraldehyde 3-phosphate + Orthophosphate + NAD+ <=> 3-Phospho-D-glyceroyl phosphate + NADH + H+ (R01061, EC 1.2.1.12). Catalysed by glyceraldehyde 3-phosphate dehydrogenase (phosphorylating): gap (C0Z10_08285), gap (C0Z10_09840).
4) D-Glyceraldehyde 3-phosphate <=> Glycerone phosphate (R01015, EC 5.3.1.1). Catalysed by triosephosphate isomerase (TIM): C0Z10_08275, C0Z10_10360.
5) D-Glyceraldehyde 3-phosphate + Glycerone phosphate => D-Fructose 1,6-bisphosphate. D-Fructose 1,6-bisphosphate <=> Glycerone phosphate + D-Glyceraldehyde 3-phosphate (R01068, EC 4.1.2.13). Catalysed by fructose-bisphosphate aldolase, class I: C0Z10_00605, C0Z10_10625; fructose-bisphosphate aldolase, class II: C0Z10_10465.
6) D-Fructose 1,6-bisphosphate => D-Fructose 6-phosphate. Reaction R00762.
7) D-Fructose 6-phosphate + D-Glyceraldehyde 3-phosphate <=> D-Erythrose 4-phosphate + D-Xylulose 5-phosphate (R01067, EC 2.2.1.1). Catalysed by transketolase: C0Z10_09120, C0Z10_10885, C0Z10_10890, C0Z10_12765.
8) D-Erythrose 4-phosphate + Glycerone phosphate => Sedoheptulose 1,7-bisphosphate. Sedoheptulose 1,7-bisphosphate <=> Glycerone phosphate + D-Erythrose 4-phosphate (R01829, EC 4.1.2.13). Catalysed by fructose-bisphosphate aldolase, class I: C0Z10_00605, C0Z10_10625; fructose-bisphosphate aldolase, class II: C0Z10_10465.
9) From the product of step 7: D-Erythrose 4-phosphate + D-Fructose 6-phosphate => Sedoheptulose 7-phosphate + D-Glyceraldehyde 3-phosphate. Sedoheptulose 7-phosphate + D-Glyceraldehyde 3-phosphate <=> D-Erythrose 4-phosphate + D-Fructose 6-phosphate (R08575, EC 2.2.1.2). Catalysed by transaldolase: C0Z10_10075.
10) From the product of step 8: Sedoheptulose 1,7-bisphosphate => Sedoheptulose 7-phosphate. Reaction R01845.
11) Sedoheptulose 7-phosphate + D-Glyceraldehyde 3-phosphate <=> D-Ribose 5-phosphate + D-Xylulose 5-phosphate (R01641, EC 2.2.1.1). Catalysed by transketolase: C0Z10_09120, C0Z10_10885, C0Z10_10890, C0Z10_12765.
12) D-Ribose 5-phosphate <=> D-Ribulose 5-phosphate (R01056, EC 5.3.1.6). Catalysed by ribose 5-phosphate isomerase B: C0Z10_04310, C0Z10_09155.
13) From the product of step 11: D-Xylulose 5-phosphate => D-Ribulose 5-phosphate. D-Ribulose 5-phosphate <=> D-Xylulose 5-phosphate (R01529, EC 5.1.3.1). Catalysed by ribulose-phosphate 3-epimerase: rpe (C0Z10_06495).
14) D-Ribulose 5-phosphate => D-Ribulose 1,5-bisphosphate. Reaction R01523.

[Further reactions]
  Oxaloacetate => (S)-Malate. (S)-Malate + NAD+ <=> Oxaloacetate + NADH + H+ (R00342, EC 1.1.1.37). Catalysed by malate dehydrogenase: C0Z10_03615.
  Pyruvate => Phosphoenolpyruvate. ATP + Pyruvate + Orthophosphate <=> AMP + Phosphoenolpyruvate + Diphosphate (R00206, EC 2.7.9.1). Catalysed by pyruvate, orthophosphate dikinase: C0Z10_10765.
